One subsystem of EMBL GEMs Deinococcus geothermalis DSM 11300, a genome-scale metabolic model of Deinococcus geothermalis DSM 11300: 3 reactions and 1 gene.
The model file names no subsystems; reactions are grouped by the subsystem or pathway that their identifiers have in BiGG, VMH, KEGG or MetaCyc, so a group may be only a fragment of its pathway.

reaction | equation | compartment | EC | gene rule | PMID
Fatty acid  CoA ligase  hexadecanoate | ATP + CoA + Hexadecanoate (n-C16:0) → AMP + Palmitoyl-CoA (n-C16:0CoA) + Diphosphate | cytosol | 6.2.1.3 | WP_011530206.1 | -
Fatty acid  CoA ligase  hexadecenoate | ATP + CoA + Hexadecenoate (n-C16:1) → AMP + Hexadecenoyl-CoA (n-C16:1CoA) + Diphosphate | cytosol | - | WP_011530206.1 | -
Fatty acid  CoA ligase  octadecenoate | ATP + CoA + Octadecenoate (n-C18:1) → AMP + Octadecenoyl-CoA (n-C18:1CoA) + Diphosphate | cytosol | - | WP_011530206.1 | -

Subsystem: Fatty acid activation